Organism: Formicarius rufipectus. Proteins placed by automatic annotation (unreviewed entries).

Member: ribonucleoside-diphosphate reductase (EC 1.17.4.1). Genes: Rrm1_1 (FORRUF_R09713, A0A7L0N3U8)
  a 2'-deoxyribonucleoside 5'-diphosphate + [thioredoxin]-disulfide + H2O = a ribonucleoside 5'-diphosphate + [thioredoxin]-dithiol [RHEA:23252]

Pathway: DNA replication (genetic information processing) in Formicarius rufipectus.
